Pathway: Vitamin digestion and absorption - Aureococcus anophagefferens
KEGG pathway aaf04977
Organism: Aureococcus anophagefferens (Eukaryotes > Protists > Stramenopiles > Pelagophytes)
Genes are placed on KEGG's reference pathway by orthology. The organism may not use every step.
Class: Organismal Systems > Digestive system

Genes:
* AURANDRAFT_33739: hypothetical protein [K14617]
* AURANDRAFT_103: hypothetical protein [K05665; EC 7.6.2.3]
* AURANDRAFT_62908: hypothetical protein [K05665; EC 7.6.2.3]
* AURANDRAFT_71117: hypothetical protein [K05665; EC 7.6.2.3]
* AURANDRAFT_71397: hypothetical protein
